# Cell cycle organisation > cell cycle control > cyclin-dependent regulation > cyclin activities > cyclin (CYCT)

Organism: Spirodela polyrhiza
Source: MapMan bin assignment (PLAZA 5.0)

Genes assigned to this bin (3):
- Spipo11G0000200
- Spipo30G0016400
- Spipo18G0024500

Identifier: 13.1.1.1.9
Parent bin: Cell cycle organisation > cell cycle control > cyclin-dependent regulation > cyclin activities
